Pathway: Protein export - Xenorhabdus nematophila ATCC 19061
KEGG pathway xne03060
Organism: Xenorhabdus nematophila ATCC 19061 (Prokaryotes > Bacteria > Enterobacteria > Xenorhabdus)
Derived from the reference map by orthology, which does not show that the pathway is active here.
Class: Genetic Information Processing > Folding, sorting and degradation

The protein export is the active transport of proteins from the cytoplasm to the exterior of the cell, or to the periplasmic compartment in Gram-negative bacteria. The sec dependent pathway is the general protein export system that transports newly synthesized proteins into or across the cell membrane. The translocation channel is formed from a conserved trimeric membrane protein complex, called the Sec61/SecY complex. The twin-arginine translocation (Tat) pathway is another protein transport system that transports folded proteins in bacteria, archaea, and chloroplasts. Many Tat systems comprise three functionally different membrane proteins, TatA, TatB, and TatC, but TatA and TatE seem to have overlapping functions, with TatA having by far the more important role.

Genes:
  secA (XNC1_1067): preprotein translocase, ATPase secretion component (General Secretory Pathway) [K03070; EC 7.4.2.8]
  secB (XNC1_0142): preprotein translocase subunit SecB [K03071]
  secD (XNC1_0761): preprotein translocase subunit SecD [K03072]
  secE (XNC1_4373): preprotein translocase subunit SecE [K03073]
  secF (XNC1_0762): preprotein translocase subunit SecF [K03074]
  secG (XNC1_0501): preprotein translocase subunit SecG [K03075]
  secY (XNC1_0338): preprotein translocase subunit SecY [K03076]
  lepB (XNC1_3272): leader peptidase (signal peptidase I), serine protease [K03100; EC 3.4.21.89]
  lspA (XNC1_3788): prolipoprotein signal peptidase (SPase II) [K03101; EC 3.4.23.36]
  ffh (XNC1_1268): 4.5S-RNP protein, GTP-binding export factor, part of signal recognition particle with 4.5 RNA [K03106; EC 3.6.5.4]
  ftsY (XNC1_0662): fused signal recognition particle receptor [K03110]
  tatA (XNC1_3883): sec-independent protein translocase protein TatA [K03116]
  tatB (XNC1_3882): sec-independent protein translocase protein TatB [K03117]
  tatC (XNC1_3881): sec-independent protein translocase protein TatC [K03118]
  yajC (XNC1_0760): preprotein translocase subunit YajC [K03210]
  yidC (XNC1_4643): YidC/Oxa1 family membrane protein insertase [K03217]
  secM (XNC1_1066): secretion monitor [K13301]
